# Photosynthesis > calvin cycle > ribulose-1,5-bisphosphat carboxylase/oxygenase (RuBisCo) activity > RuBisCo regulation

Organism: Oropetium thomaeum
Source: MapMan bin assignment (PLAZA 5.0)

Photosynthesis > calvin cycle > ribulose-1,5-bisphosphat carboxylase/oxygenase (RuBisCo) activity > RuBisCo regulation > lysine N-methyltransferase (RbcMT) (1):
Ot_Chr2_g06047

Photosynthesis > calvin cycle > ribulose-1,5-bisphosphat carboxylase/oxygenase (RuBisCo) activity > RuBisCo regulation > xylulose-1,5-bisphosphate phosphatase (CbbY) (2):
Ot_Chr10_g25600 Ot_Chr10_gn30236

Photosynthesis > calvin cycle > ribulose-1,5-bisphosphat carboxylase/oxygenase (RuBisCo) activity > RuBisCo regulation > rbcL-mRNA stability factor (MRL1) (1):
Ot_Chr1_gn30860

Identifier: 1.2.1.3
Parent bin: Photosynthesis > calvin cycle > ribulose-1,5-bisphosphat carboxylase/oxygenase (RuBisCo) activity
Child terms with annotated genes: Photosynthesis > calvin cycle > ribulose-1,5-bisphosphat carboxylase/oxygenase (RuBisCo) activity > RuBisCo regulation > lysine N-methyltransferase (RbcMT) (1); Photosynthesis > calvin cycle > ribulose-1,5-bisphosphat carboxylase/oxygenase (RuBisCo) activity > RuBisCo regulation > xylulose-1,5-bisphosphate phosphatase (CbbY) (2); Photosynthesis > calvin cycle > ribulose-1,5-bisphosphat carboxylase/oxygenase (RuBisCo) activity > RuBisCo regulation > rbcL-mRNA stability factor (MRL1) (1)
